Alginate biosynthesis in Pandoraea pneumonica

Class: Glycan biosynthesis. Proteins placed by automatic annotation (unreviewed entries).

Other members. Genes: PPN31114_00912 (A0A5E4SSC2), PPN31114_05084 (A0A5E4Z574), algJ_2 (PPN31114_05089, A0A5E4Z6Y1), PPN31114_05088 (A0A5E4Z893)
